Cysteine Metabolism in bacterium A37T11
Subsystem of EMBL GEMs bacterium A37T11, a genome-scale metabolic model of bacterium A37T11. It holds 14 reactions and 20 genes.
The model file names no subsystems; reactions are grouped by the subsystem or pathway that their identifiers have in BiGG, VMH, KEGG or MetaCyc, so a group may be only a fragment of its pathway.

1. Alanyl aminopeptidase (cys-gly) (AMPTASECG), EC 3.4.13.18
   Cys-Gly + H2O → L-Cysteine + Glycine  (cytosol)
   Genes: WP_092391055.1 or WP_092391919.1 or WP_092392709.1

2. Cysteine synthase  Thiosulfate (AHSERL4), EC 2.5.1.47, 2.5.1.49, 4.2.99.8
   O-Acetyl-L-serine + Reduced thioredoxin + Thiosulfate ⇌ Acetate + L-Cysteine + H+ + Sulfite + Oxidized thioredoxin  (cytosol)
   Genes: WP_092390427.1

3. Cysteine Desulfhydrase (CYSDS), EC 4.4.1.8
   L-Cysteine + H2O → Hydrogen sulfide + Ammonium + Pyruvate  (cytosol)
   Genes: WP_092390661.1 or WP_092392121.1 or WP_092394054.1

4. Cysteine synthase (CYSS), EC 2.5.1.65
   O-Acetyl-L-serine + Hydrogen sulfide → Acetate + L-Cysteine + H+  (cytosol)
   Genes: WP_092390427.1 or WP_092391012.1 or WP_092394461.1

5. Cysteine desulfurase (CYSDSF)
   L-Cysteine → L-Alanine + Sulfur  (cytosol)
   Genes: WP_092391055.1

6. Cysteine transaminase (CYSTA), EC 2.6.1.3
   2-Oxoglutarate + L-Cysteine ⇌ L-Glutamate + Mercaptopyruvate  (cytosol)
   Genes: WP_092392588.1

7. Cysteine synthase (CYSS_2), EC 2.5.1.47, 2.5.1.65
   O-Acetyl-L-serine + Hydrogen sulfide → Acetate + L-Cysteine  (cytosol)
   Genes: WP_092390427.1

8. Sulfate adenyltransferase (SADT2), EC 2.7.7.4
   ATP + GTP + H2O + Sulfate → Adenosine 5'-phosphosulfate + GDP + Phosphate + Diphosphate  (cytosol)
   Genes: WP_092393676.1 or (WP_092390206.1 and WP_092390207.1)

9. Adenylyl-sulfate kinase (ADSK), EC 2.7.1.25
   Adenosine 5'-phosphosulfate + ATP → ADP + H+ + 3'-Phosphoadenylyl sulfate  (cytosol)
   Genes: WP_092389561.1 or WP_092390804.1 or (WP_092390206.1 and WP_092390207.1)

10. Phosphoadenylyl-sulfate reductase (thioredoxin) (PAPSR), EC 1.8.4.8
   3'-Phosphoadenylyl sulfate + Reduced thioredoxin → 2 H+ + Adenosine 3',5'-bisphosphate + Sulfite + Oxidized thioredoxin  (cytosol)
   Genes: WP_092392294.1

11. 3',5'-bisphosphate nucleotidase (BPNT), EC 3.1.3.7
   H2O + Adenosine 3',5'-bisphosphate → AMP + Phosphate  (cytosol)
   Genes: WP_092389559.1

12. Serine O-acetyltransferase (SERAT), EC 2.3.1.30
   Acetyl-CoA + L-Serine ⇌ O-Acetyl-L-serine + Coenzyme A  (cytosol)
   Genes: WP_092390791.1 or WP_092391671.1 or WP_092394465.1

13. O-acetyl-L-serine sulfhydrylase (SLCYSS), EC 2.5.1.47
   O-Acetyl-L-serine + Thiosulfate → Acetate + S-Sulfo-L-cysteine  (cytosol)
   Genes: WP_092390427.1 or WP_092394461.1

14. S-sulfo-L-cysteine sulfite lyase (SCYSSL)
   2 Reduced glutathione + S-Sulfo-L-cysteine → L-Cysteine + Oxidized glutathione + H+ + Sulfite  (cytosol)

Genes: WP_092389561.1, WP_092390804.1, WP_092390206.1, WP_092390207.1, WP_092390427.1, WP_092391055.1, WP_092391919.1, WP_092392709.1, WP_092389559.1, WP_092390661.1, WP_092392121.1, WP_092394054.1, WP_092391012.1, WP_092394461.1, WP_092392588.1, WP_092392294.1, WP_092393676.1, WP_092390791.1, WP_092391671.1, WP_092394465.1